Organism: Phocaeicola dorei CL02T12C06. Proteins placed by automatic annotation (unreviewed entries).

Sub-pathway: CTP from cytidine
Step 1 of 3: uridine/cytidine kinase (EC 2.7.1.48). Genes: HMPREF1064_00918 (I9FWS4)
  cytidine + ATP = CMP + ADP + H(+) [RHEA:24674]
  uridine + ATP = UMP + ADP + H(+) [RHEA:16825]

Pathway: CTP biosynthesis via salvage pathway (pyrimidine metabolism) in Phocaeicola dorei CL02T12C06.
